Hydrogen sulfide biosynthesis in Micromonospora viridifaciens

Class: Sulfur metabolism. Proteins placed by automatic annotation (unreviewed entries).

Sub-pathway: sulfite from sulfate
Step 1 of 3: sulfate adenylyltransferase (EC 2.7.7.4). Genes: cysN (GA0074695_6256, A0A1C4ZWU5)
  sulfate + ATP + H(+) = adenosine 5'-phosphosulfate + diphosphate [RHEA:18133]
